Organism: Pedococcus cremeus. Proteins placed by automatic annotation (unreviewed entries).

Sub-pathway: XMP from IMP
Step 1 of 1: IMP dehydrogenase (EC 1.1.1.205). Genes: guaB (SAMN05216199_4061, A0A1H9XNW3)
  IMP + NAD(+) + H2O = XMP + NADH + H(+) [RHEA:11708]

Pathway: XMP biosynthesis via de novo pathway (purine metabolism) in Pedococcus cremeus.
